Organism: Arabidopsis thaliana
Source: PlantRegMap
Method: promoter scan with the factor's binding motif, no further support

Genes with the motif in their promoter (720):
5PTASE13, AAT1, ABCA6, ABCE1, ABCF4, ABCI13, ABCI17, ACAT2, ACO1, ACT11, ADA2B, ADC1, ADT6, AGG3, AGL71, AGP17, ALDH22A1, AMSH1, AMT1;2, AOP3, APK2B, ARAC5, ARCK1, ARFD1A, ARFD1B,
ARGAH2, AT1G01115, AT1G02030, AT1G06000, AT1G06640, AT1G07760, AT1G07795, AT1G07990, AT1G08160, AT1G09500, AT1G09575, AT1G09590, AT1G10585, AT1G10640, AT1G11112, AT1G11230, AT1G12540, AT1G12650, AT1G14560, AT1G14770, AT1G15480, AT1G15825, AT1G17790, AT1G18680, AT1G19086,
AT1G19400, AT1G19480, AT1G20220, AT1G20270, AT1G20290, AT1G20950, AT1G21160, AT1G21680, AT1G23250, AT1G23600, AT1G23770, AT1G24560, AT1G24735, AT1G26500, AT1G26660, AT1G27050, AT1G27420, AT1G27870, AT1G28250, AT1G28600, AT1G29270, AT1G30670, AT1G31319, AT1G33080, AT1G33250,
AT1G33290, AT1G33709, AT1G33710, AT1G34110, AT1G34520, AT1G34575, AT1G35290, AT1G36070, AT1G36095, AT1G36992, AT1G41875, AT1G44030, AT1G44191, AT1G44990, AT1G48200, AT1G48210, AT1G48580, AT1G48598, AT1G49290, AT1G49390, AT1G49580, AT1G49650, AT1G49750, AT1G51310, AT1G53282,
AT1G53285, AT1G54930, AT1G55880, AT1G56020, AT1G60670, AT1G61850, AT1G61920, AT1G63280, AT1G63870, AT1G66060, AT1G67300, AT1G67510, AT1G67880, AT1G67910, AT1G68070, AT1G68080, AT1G68200, AT1G68220, AT1G69910, AT1G71210, AT1G71691, AT1G72350, AT1G72840, AT1G74330, AT1G75400,
AT1G76050, AT1G76530, AT1G77122, AT1G77620, AT1G78265, AT1G78476, AT2G01554, AT2G04790, AT2G05830, AT2G06667, AT2G07738, AT2G07758, AT2G07795, AT2G10020, AT2G10920, AT2G11773, AT2G13272, AT2G13440, AT2G16016, AT2G16360, AT2G16490, AT2G16530, AT2G16580, AT2G17080, AT2G17340,
AT2G17723, AT2G19870, AT2G20060, AT2G20625, AT2G21385, AT2G21465, AT2G22030, AT2G22145, AT2G22890, AT2G23118, AT2G24580, AT2G25450, AT2G27285, AT2G29070, AT2G29180, AT2G29590, AT2G30430, AT2G30550, AT2G30560, AT2G30820, AT2G33051, AT2G34100, AT2G35637, AT2G35970, AT2G36881,
AT2G36895, AT2G38710, AT2G38800, AT2G40008, AT2G40925, AT2G42350, AT2G42360, AT2G42480, AT2G42485, AT2G42650, AT2G42690, AT2G43480, AT2G43500, AT2G43690, AT2G44330, AT2G44630, AT2G44640, AT2G45300, AT2G45930, AT2G45940, AT2G47360, AT2G47370, AT2G48020, AT2G48121, AT3G01450,
AT3G03430, AT3G03940, AT3G03990, AT3G04600, AT3G04970, AT3G05858, AT3G07350, AT3G07710, AT3G08505, AT3G08570, AT3G09750, AT3G10210, AT3G10350, AT3G11280, AT3G12835, AT3G13275, AT3G13277, AT3G13600, AT3G14120, AT3G15578, AT3G17140, AT3G17680, AT3G18360, AT3G18362, AT3G18460,
AT3G18470, AT3G18535, AT3G18815, AT3G19000, AT3G19615, AT3G19910, AT3G20730, AT3G21465, AT3G21610, AT3G23620, AT3G23740, AT3G24216, AT3G24360, AT3G26610, AT3G26922, AT3G27600, AT3G28580, AT3G28610, AT3G28720, AT3G32200, AT3G42150, AT3G42310, AT3G42728, AT3G43583, AT3G43590,
AT3G44140, AT3G44220, AT3G44400, AT3G44440, AT3G44450, AT3G44704, AT3G44870, AT3G45580, AT3G45880, AT3G45935, AT3G46020, AT3G46086, AT3G47800, AT3G48209, AT3G48940, AT3G48960, AT3G49050, AT3G49480, AT3G49830, AT3G49900, AT3G50022, AT3G50140, AT3G50180, AT3G50190, AT3G50250,
AT3G50682, AT3G51135, AT3G52302, AT3G52765, AT3G52830, AT3G53810, AT3G54930, AT3G57157, AT3G57440, AT3G58210, AT3G58370, AT3G58930, AT3G58940, AT3G60940, AT3G61010, AT3G61028, AT3G61840, AT4G00232, AT4G00234, AT4G00893, AT4G00895, AT4G01240, AT4G01925, AT4G02200, AT4G02250,
AT4G02910, AT4G03480, AT4G04775, AT4G05080, AT4G05090, AT4G07786, AT4G08267, AT4G08351, AT4G08868, AT4G09587, AT4G09630, AT4G10050, AT4G10060, AT4G10740, AT4G11385, AT4G11390, AT4G11800, AT4G11911, AT4G12510, AT4G13110, AT4G13630, AT4G14840, AT4G15242, AT4G15450, AT4G15750,
AT4G16024, AT4G16050, AT4G16090, AT4G16380, AT4G16830, AT4G17350, AT4G18150, AT4G19270, AT4G19620, AT4G20210, AT4G20220, AT4G20920, AT4G22110, AT4G24310, AT4G24330, AT4G25390, AT4G26380, AT4G26860, AT4G26870, AT4G27380, AT4G27570, AT4G27720, AT4G28362, AT4G28405, AT4G28800,
AT4G29020, AT4G31630, AT4G32272, AT4G32295, AT4G32350, AT4G33180, AT4G33500, AT4G34480, AT4G35910, AT4G37880, AT4G39745, AT4G39986, AT5G01010, AT5G01720, AT5G01870, AT5G01910, AT5G02220, AT5G02480, AT5G02950, AT5G03140, AT5G03350, AT5G07135, AT5G07152, AT5G07400, AT5G07650,
AT5G08415, AT5G08420, AT5G09830, AT5G10160, AT5G12090, AT5G12236, AT5G14035, AT5G14280, AT5G15190, AT5G17080, AT5G17630, AT5G17847, AT5G17910, AT5G18740, AT5G18910, AT5G18920, AT5G19025, AT5G20220, AT5G20400, AT5G20430, AT5G20500, AT5G20550, AT5G22100, AT5G22760, AT5G23820,
AT5G24990, AT5G25010, AT5G25020, AT5G25230, AT5G26280, AT5G26800, AT5G27247, AT5G28500, AT5G28520, AT5G28824, AT5G35230, AT5G35290, AT5G35300, AT5G35510, AT5G35890, AT5G36690, AT5G36780, AT5G37310, AT5G37340, AT5G37350, AT5G39130, AT5G39160, AT5G40040, AT5G40847, AT5G41670,
AT5G41765, AT5G41850, AT5G41860, AT5G42635, AT5G42860, AT5G43690, AT5G44450, AT5G44720, AT5G44830, AT5G44910, AT5G45440, AT5G46610, AT5G47250, AT5G47260, AT5G47340, AT5G47660, AT5G48510, AT5G49350, AT5G49530, AT5G50120, AT5G50360, AT5G51360, AT5G51390, AT5G52380, AT5G53588,
AT5G53590, AT5G54000, AT5G54240, AT5G54450, AT5G54990, AT5G55110, AT5G55508, AT5G55680, AT5G59060, AT5G59070, AT5G59700, AT5G60080, AT5G63350, AT5G63480, AT5G64950, AT5G65205, AT5G65580, AT5G66053, AT5G66430, AT5G67455, ATAF1, ATE1, AtIPCS1, ATMRK1, ATS,
AtSPO22, ATX1, AUG7, AXS2, BAT1, BBX21, BBX31, BCDH BETA1, BGAL8, BIN4, BIO1, BPC6, BPEp, BTI2, BZIP27, BZO1, CBL2, CCR1, CCT2, CDC48C, CDKD1;3, ChlAKR, CHX25, CINV1, CIPK4,
CLO4, CNGC11, CNGC16, CNGC19, CRF3, CRF7, CRK21, CRK28, CRR28, CRT1b, CYP71A28, CYP71B13, CYP71B29, CYP79B3, CYTC6A, ddf2, DEL2, DES1, DGD1, DGK5, DGL1, DHAR1, DHNAT1, DJ1F, DOF4.5,
DPE2, DSK2, DYW1, ECT1, ELF4-L1, EMB269, EMB2788, EMB2804, EME1A, EMP1, ENDO3, ERF14, ETR1, EXO70D2, EXO70H8, FBP7, FBR12, FD3, FER, FH19, FIS1B, FLA15, FMO GS-OX3, FRO7, FVE,
G4, G6PD3, GAMMA CA1, GATA4, GATL4, GAUT4, GEM, GER2, GGT4, GH9B5, GIS2, GLP5, GOA, GP ALPHA 1, GRF6, GRP14, GSH2, GSTF10, GSTU21, HAF01, HDG11, HDG9, HERK1, HHP2, HSFA7A,
HSFB4, IQD31, JAZ1, KCS4, LIG1, LIP1, LLG3, LP1, LPLAT1, LPP3, LRX2, LSU4, LYM3, MAC3B, MES13, MIR404, MIR447c, MIR856, MIR869, MLO9, MMZ1, MMZ2, MNS1, MSR2, MSRB4,
MYB94, NAC069, nad7, NF-YC6, NF-YC7, NF-YC8, NFU1, NFXL1, NHL22, NLP1, NPC4, NRAMP2, NRT2.3, NRT2.6, NUDT16, NUDT5, ORC3, OTP43, P1R3, P5CS1, PAH1, PAO1, PD1, PDV2, PEP,
PERK14, PERK15, PERK3, PEX22, PGSIP1, PH1, PHT1;2, PHT1;3, PHT2;1, PLSP1, PMEAMT, PMSR2, Pnsl5, PP2-B5, PP2-B7, PPD1, PRP39-2, PRR7, PRSL1, PSP, PUB39, PUM5, PUP8, PUR7, RABA2c,
RABA4B, RABA5b, RABG3c, RAD5, RALF23, RALFL15, RBL, RBOHA, RD28, RDUF1, RGE1, RHA1, RHC2A, RHL2, RIN13, RK1, RLP1, RLP27, RLP55, RMA3, RPA1A, RPS10, RRA2, SAG13, SAP130a,
SAP130b, SCRL21, SDH2-3, SDH3-1, SDH3-2, SEC3B, SECE1, SEN1, SERPIN1, SHS1, SMU2, SMZ, SNOR108, SOS3, SR34b, SRO5, SS1, SSR16, STE14A, STN8, STS, STT3B, STY46, SUVR1, SYP42,
THI1, TPD1, TPS-CIN, TPX1, TRB1, TRFL1, TRO, TRP1, TT5, TY1, UBQ3, UFO, UGT74D1, ULI3, UPM1, VIIIB, VSP1, WOX11, WPP1, XXT4

Regulon: MYB55 targets
Transcription factor gene: AT4G01680
Family: MYB
Product: myb domain protein 55
